Pyridoxine 5'-phosphate biosynthesis in Candidatus Neoehrlichia procyonis str. RAC413

Class: Cofactor biosynthesis. Proteins placed by automatic annotation (unreviewed entries).

Sub-pathway: pyridoxine 5'-phosphate from D-erythrose 4-phosphate
Step 5 of 5: pyridoxine 5'-phosphate synthase (EC 2.6.99.2). Genes: pdxJ (NLO413_0045, A0A0F3NP61)
  3-amino-2-oxopropyl phosphate + 1-deoxy-D-xylulose 5-phosphate = pyridoxine 5'-phosphate + phosphate + 2 H2O + H(+) [RHEA:15265]
